Guanine degradation in Petasospora fabianii

Class: Purine metabolism. Proteins placed by automatic annotation (unreviewed entries).

Sub-pathway: xanthine from guanine
Step 1 of 1: guanine deaminase (EC 3.5.4.3). Genes: BON22_2153 (A0A1V2L9J6)
  guanine + H2O + H(+) = xanthine + NH4(+) [RHEA:14665]
